A KEGG organism pathway
Organism: Oryza brachyantha (malo sina) (Eukaryotes > Plants > Monocots > Grass family)
Projected from a reference pathway through KEGG orthologs, so not all of it need apply to this organism.

[Reaction sequence 1]
Step 1: L-Glutamate => 4-Aminobutanoate. L-Glutamate <=> 4-Aminobutanoate + CO2 (R00261, EC 4.1.1.15). Catalysed by glutamate decarboxylase: 102718810, 102717970, 102699495, 102700613, 102707421.
Step 2: 4-Aminobutanoate <=> Succinate semialdehyde. 4-Aminobutanoate + Pyruvate <=> Succinate semialdehyde + L-Alanine (R10178, EC 2.6.1.96). Catalysed by 4-aminobutyrate---pyruvate transaminase: 102701536, 102702002, 102702310.
Step 3: Succinate semialdehyde => Succinate. Succinate semialdehyde + NAD+ + H2O <=> Succinate + NADH + H+ (R00713, EC 1.2.1.24). Catalysed by succinate-semialdehyde dehydrogenase, mitochondrial: 102706353.

[Reaction sequence 2 (genes listed for only part of it)]
Step 1: Acetyl-CoA <=> Acetoacetyl-CoA. 2 Acetyl-CoA <=> CoA + Acetoacetyl-CoA (R00238, EC 2.3.1.9). Catalysed by acetyl-CoA C-acetyltransferase: 102710531, 102712566.
Step 2: Acetoacetyl-CoA + Acetyl-CoA => (S)-3-Hydroxy-3-methylglutaryl-CoA. (S)-3-Hydroxy-3-methylglutaryl-CoA + CoA <=> Acetyl-CoA + H2O + Acetoacetyl-CoA (R01978, EC 2.3.3.10). Catalysed by hydroxymethylglutaryl-CoA synthase: 102716482, 102713572, 102709671.
Step 3: (S)-3-Hydroxy-3-methylglutaryl-CoA => Acetoacetate + Acetyl-CoA. (S)-3-Hydroxy-3-methylglutaryl-CoA <=> Acetyl-CoA + Acetoacetate (R01360, EC 4.1.3.4). Catalysed by hydroxymethylglutaryl-CoA lyase: 102705572, 102721217, 102714411.
Step 4: Acetoacetate <=> (R)-3-Hydroxybutanoate. Reaction R01361. No gene is listed for this step.
Step 5: From the product of step 3: Acetoacetate => Acetone. Reaction R01366. No gene is listed for this step.

[Further reactions]
  Pyruvate => (S)-2-Acetolactate. (S)-2-Acetolactate + CO2 <=> 2 Pyruvate (R00226, EC 2.2.1.6). Catalysed by acetolactate synthase I/II/III large subunit: 102721053, 102711797; acetolactate synthase I/III small subunit: 102716560, 102710449.
  Butanoic acid => Butanoyl-CoA. ATP + Butanoic acid + CoA <=> AMP + Diphosphate + Butanoyl-CoA (R01176, EC 6.2.1.2). Catalysed by acetate/butyrate---CoA ligase: 102720964, 102706996.
  Crotonoyl-CoA <=> (S)-3-Hydroxybutanoyl-CoA. (S)-3-Hydroxybutanoyl-CoA <=> Crotonoyl-CoA + H2O (R03026, EC 4.2.1.17). Catalysed by enoyl-CoA hydratase: 102702452.
  (S)-3-Hydroxybutanoyl-CoA <=> Acetoacetyl-CoA. (S)-3-Hydroxybutanoyl-CoA + NADP+ <=> Acetoacetyl-CoA + NADPH + H+ (R01976, EC 1.1.1.157). Catalysed by 3-hydroxybutyryl-CoA dehydrogenase: 102708386.
  2-Oxoglutarate => 2-Hydroxyglutarate. 2-Hydroxyglutarate + FAD <=> 2-Oxoglutarate + FADH2 (R03534, EC 1.1.99.2). Catalysed by 2-hydroxyglutarate dehydrogenase: 102718692.
  4-Hydroxybutanoic acid <=> Succinate semialdehyde. 4-Hydroxybutanoic acid + NADP+ <=> Succinate semialdehyde + H+ + NADPH (R09281, EC 1.1.1.-). Catalysed by glyoxylate/succinic semialdehyde reductase: 102709518, 102721238.

The pathway described above: Butanoate metabolism - Oryza brachyantha (malo sina)
KEGG pathway obr00650
Class: Metabolism > Carbohydrate metabolism

[Modules complete in this genome]
  GABA (gamma-Aminobutyrate) shunt (M00027)
